Thiamine diphosphate biosynthesis in Peptostreptococcus anaerobius 653-L

Class: Cofactor biosynthesis. Proteins placed by automatic annotation (unreviewed entries).

Sub-pathway: thiamine phosphate from 4-amino-2-methyl-5-diphosphomethylpyrimidine and 4-methyl-5-(2-phosphoethyl)-thiazole
Step 1 of 1: thiamine phosphate synthase (EC 2.5.1.3). Genes: thiE (HMPREF0631_0522, D3MSX2)
  2-[(2R,5Z)-2-carboxy-4-methylthiazol-5(2H)-ylidene]ethyl phosphate + 4-amino-2-methyl-5-(diphosphooxymethyl)pyrimidine + 2 H(+) = thiamine phosphate + CO2 + diphosphate [RHEA:47844]
  2-(2-carboxy-4-methylthiazol-5-yl)ethyl phosphate + 4-amino-2-methyl-5-(diphosphooxymethyl)pyrimidine + 2 H(+) = thiamine phosphate + CO2 + diphosphate [RHEA:47848]
  4-methyl-5-(2-phosphooxyethyl)-thiazole + 4-amino-2-methyl-5-(diphosphooxymethyl)pyrimidine + H(+) = thiamine phosphate + diphosphate [RHEA:22328]

Not placed at a step:
Member: tRNA uracil 4-sulfurtransferase (EC 2.8.1.4). Genes: thiI (HMPREF0631_0157, D3MQU0)
  [ThiI sulfur-carrier protein]-S-sulfanyl-L-cysteine + a uridine in tRNA + 2 reduced [2Fe-2S]-[ferredoxin] + ATP + H(+) = [ThiI sulfur-carrier protein]-L-cysteine + a 4-thiouridine in tRNA + 2 oxidized [2Fe-2S]-[ferredoxin] + AMP + diphosphate [RHEA:24176]
  [ThiS sulfur-carrier protein]-C-terminal Gly-Gly-AMP + S-sulfanyl-L-cysteinyl-[cysteine desulfurase] + AH2 = [ThiS sulfur-carrier protein]-C-terminal-Gly-aminoethanethioate + L-cysteinyl-[cysteine desulfurase] + A + AMP + 2 H(+) [RHEA:43340]
Member: phosphomethylpyrimidine synthase (EC 4.1.99.17). Genes: thiC (HMPREF0631_0521, D3MSX1)
  5-amino-1-(5-phospho-beta-D-ribosyl)imidazole + S-adenosyl-L-methionine = 4-amino-2-methyl-5-(phosphooxymethyl)pyrimidine + CO + 5'-deoxyadenosine + formate + L-methionine + 3 H(+) [RHEA:24840]
Member: thiazole synthase (EC 2.8.1.10). Genes: thiG (HMPREF0631_1658, D3MQ57)
  [ThiS sulfur-carrier protein]-C-terminal-Gly-aminoethanethioate + 2-iminoacetate + 1-deoxy-D-xylulose 5-phosphate = [ThiS sulfur-carrier protein]-C-terminal Gly-Gly + 2-[(2R,5Z)-2-carboxy-4-methylthiazol-5(2H)-ylidene]ethyl phosphate + 2 H2O + H(+) [RHEA:26297]
